Riboflavin biosynthesis in Limisphaera ngatamarikiensis

Class: Cofactor biosynthesis. Proteins placed by automatic annotation (unreviewed entries).

Sub-pathway: 2-hydroxy-3-oxobutyl phosphate from D-ribulose 5-phosphate
Step 1 of 1: 3,4-dihydroxy-2-butanone-4-phosphate synthase (EC 4.1.99.12); GTP cyclohydrolase II (EC 3.5.4.25). Genes: ribBA (G4L39_02110, A0A6M1RS85)
  D-ribulose 5-phosphate = (2S)-2-hydroxy-3-oxobutyl phosphate + formate + H(+) [RHEA:18457]
  GTP + 4 H2O = 2,5-diamino-6-hydroxy-4-(5-phosphoribosylamino)-pyrimidine + formate + 2 phosphate + 3 H(+) [RHEA:23704]

Sub-pathway: 5-amino-6-(D-ribitylamino)uracil from GTP
Step 2 of 4: diaminohydroxyphosphoribosylaminopyrimidine deaminase (EC 3.5.4.26); 5-amino-6-(5-phosphoribosylamino)uracil reductase (EC 1.1.1.193). Genes: ribD (G4L39_09195, A0A6M1RHN1)
  2,5-diamino-6-hydroxy-4-(5-phosphoribosylamino)-pyrimidine + H2O + H(+) = 5-amino-6-(5-phospho-D-ribosylamino)uracil + NH4(+) [RHEA:21868]
  5-amino-6-(5-phospho-D-ribitylamino)uracil + NADP(+) = 5-amino-6-(5-phospho-D-ribosylamino)uracil + NADPH + H(+) [RHEA:17845]

Sub-pathway: riboflavin from 2-hydroxy-3-oxobutyl phosphate and 5-amino-6-(D-ribitylamino)uracil
Step 1 of 2: 6,7-dimethyl-8-ribityllumazine synthase (EC 2.5.1.78). Genes: ribH (G4L39_02115, A0A6M1RTU4)
  (2S)-2-hydroxy-3-oxobutyl phosphate + 5-amino-6-(D-ribitylamino)uracil = 6,7-dimethyl-8-(1-D-ribityl)lumazine + phosphate + 2 H2O + H(+) [RHEA:26152]
